Organism: Flavobacterium rivuli WB 3.3-2 = DSM 21788. Proteins placed by automatic annotation (unreviewed entries).

Sub-pathway: L-homocysteine from S-adenosyl-L-homocysteine
Step 1 of 1: adenosylhomocysteinase (EC 3.13.2.1). Genes: ahcY (Q765_13385, A0A0A2M3K0)
  S-adenosyl-L-homocysteine + H2O = L-homocysteine + adenosine [RHEA:21708]

Pathway: L-homocysteine biosynthesis (amino-acid biosynthesis) in Flavobacterium rivuli WB 3.3-2 = DSM 21788.
